Menaquinone biosynthesis in Mitsuaria 7

Genome GCF_001653795.1 (Betaproteobacteria); 3 of 12 orthologous groups present.

- MenH, 2-succinyl-6-hydroxy-2,4-cyclohexadiene-1-carboxylate synthase (COG0596; EC 4.2.99.20): ABE85_RS00980 (WP_067269276.1, 288 aa), ABE85_RS01520 (WP_067269465.1, 389 aa), ABE85_RS02830 (WP_067269867.1, 268 aa), ABE85_RS03390 (WP_067270031.1, 274 aa), ABE85_RS03525 (WP_067270077.1, 327 aa), ABE85_RS05140 (WP_197507203.1, 320 aa), ABE85_RS07485 (WP_067272088.1, 316 aa), ABE85_RS07585 (WP_231993254.1, 261 aa), ABE85_RS07800 (WP_067272249.1, 262 aa), ABE85_RS07810 (WP_067272255.1, 285 aa), ABE85_RS07920 (WP_231993256.1, 364 aa), ABE85_RS08335 (WP_067272522.1, 276 aa), ABE85_RS09480 (WP_231993269.1, 362 aa), ABE85_RS12020 (WP_067282550.1, 324 aa), ABE85_RS12875 (WP_082938578.1, 395 aa), ABE85_RS14505 (WP_067275842.1, 329 aa), ABE85_RS17160 (WP_067277226.1, 318 aa), ABE85_RS18190 (WP_157522589.1, 281 aa), ABE85_RS18320 (WP_067277808.1, 282 aa), ABE85_RS18560 (WP_067283100.1, 296 aa), ABE85_RS19155 (WP_067278245.1, 287 aa), ABE85_RS19305 (WP_067278330.1, 323 aa), ABE85_RS20480 (WP_067278958.1, 273 aa), ABE85_RS22680 (WP_231993160.1, 515 aa), ABE85_RS23970 (WP_067280749.1, 273 aa), ABE85_RS24380 (WP_067280958.1, 253 aa), ABE85_RS24385 (WP_067280962.1, 253 aa), ABE85_RS25505 (WP_067281472.1, 258 aa), ABE85_RS26330 (WP_067283847.1, 308 aa)
- MenE/FadK, O-succinylbenzoic acid-CoA ligase (COG0318; EC 6.2.1.26): ABE85_RS12155 (WP_067274563.1, 570 aa), ABE85_RS12325 (WP_067274645.1, 534 aa), ABE85_RS14705 (WP_067275965.1, 556 aa), ABE85_RS18240 (WP_067277759.1, 517 aa), ABE85_RS24050 (WP_067280796.1, 557 aa), ABE85_RS28720 (WP_067272174.1, 855 aa)
- FadM, 1,4-dihydroxy-2-naphthoyl-CoA hydrolase (COG0824; EC 3.1.2.28): ABE85_RS01525 (WP_067269468.1, 138 aa), ABE85_RS02430 (WP_067281665.1, 147 aa), ABE85_RS05905 (WP_082938361.1, 178 aa), ABE85_RS10700 (WP_067282413.1, 285 aa), ABE85_RS15310 (WP_067276272.1, 158 aa), ABE85_RS20955 (WP_082938812.1, 158 aa), ABE85_RS26325 (WP_231993375.1, 161 aa)
Not found in this genome: MenF (COG1169), MenD (COG1165), MenC (COG1441), MenB (COG0447), MenA (COG1575), MqnA (COG1427), Add (COG1816), MtnN (COG0775), MqnD (COG2107)
